L-arabinose degradation via L-ribulose in Staphylococcus lloydii

Class: Carbohydrate degradation. Proteins placed by automatic annotation (unreviewed entries).

Sub-pathway: D-xylulose 5-phosphate from L-arabinose (bacterial route)
Step 2 of 3: ribulokinase (EC 2.7.1.16). Genes: araB (ISP08_03065, A0A7T1B0Y0), araB (ISP08_10995, A0A7T1F9C6)
  D-ribulose + ATP = D-ribulose 5-phosphate + ADP + H(+) [RHEA:17601]
  L-ribulose + ATP = L-ribulose 5-phosphate + ADP + H(+) [RHEA:22072]
